FoF1-type ATP synthase in Dactylococcopsis salina PCC 8305

Genome GCF_000317615.1 (Cyanobacteriota); 9 of 12 orthologous groups present.

- AtpA, FoF1-type ATP synthase, alpha subunit (COG0056; EC 7.1.2.2): DACSA_RS17620 (WP_015231040.1, 506 aa)
  ATP + H2O + 4 H(+)(in) = ADP + phosphate + 5 H(+)(out)
- AtpD, FoF1-type ATP synthase, beta subunit (COG0055; EC 7.1.2.2): DACSA_RS17325 (WP_015230985.1, 484 aa)
  ATP + H2O + 4 H(+)(in) = ADP + phosphate + 5 H(+)(out)
- AtpG, FoF1-type ATP synthase, gamma subunit (COG0224; EC 7.1.2.2): DACSA_RS17615 (WP_015231039.1, 318 aa)
  ATP + H2O + 4 H(+)(in) = ADP + phosphate + 5 H(+)(out)
- AtpH, FoF1-type ATP synthase, delta subunit (COG0712; EC 7.1.2.2): DACSA_RS17625 (WP_015231041.1, 187 aa)
  ATP + H2O + 4 H(+)(in) = ADP + phosphate + 5 H(+)(out)
- AtpC, FoF1-type ATP synthase, epsilon subunit (COG0355; EC 7.1.2.2): DACSA_RS17330 (WP_015230986.1, 138 aa)
  ATP + H2O + 4 H(+)(in) = ADP + phosphate + 5 H(+)(out)
- AtpB, FoF1-type ATP synthase, membrane subunit a (COG0356; EC 7.1.2.2): DACSA_RS17645 (WP_015231045.1, 249 aa)
  ATP + H2O + 4 H(+)(in) = ADP + phosphate + 5 H(+)(out)
- AtpF, FoF1-type ATP synthase, membrane subunit b or b' (COG0711; EC 7.1.2.2): DACSA_RS17630 (WP_015231042.1, 181 aa), DACSA_RS17635 (WP_041235576.1, 162 aa)
  ATP + H2O + 4 H(+)(in) = ADP + phosphate + 5 H(+)(out)
- AtpE, FoF1-type ATP synthase, membrane subunit c/Archaeal/vacuolar-type H+-ATPase, subunit K (COG0636; EC 7.1.2.2): DACSA_RS17640 (WP_015231044.1, 81 aa)
  ATP + H2O + 4 H(+)(in) = ADP + phosphate + 5 H(+)(out)
- Atp1, FoF1-type ATP synthase subunit Atp1, cyanobacterial family (COG5756; EC 7.1.2.2): DACSA_RS17650 (WP_232225124.1, 141 aa)
  ATP + H2O + 4 H(+)(in) = ADP + phosphate + 5 H(+)(out)
Not found in this genome: AtpI (COG3312), AtpZ (COG5336), AtpR (COG5757)
